Organism: Nesterenkonia sandarakina. Proteins placed by automatic annotation (unreviewed entries).

Sub-pathway: dUMP from dCTP
Step 1 of 1: dCTP deaminase (dUMP-forming) (EC 3.5.4.30). Genes: dcd (BCL67_105173, A0A2T0YQC9), dcd (HNR11_001197, A0A7Z0E830)
  dCTP + 2 H2O = dUMP + NH4(+) + diphosphate [RHEA:19205]

Sub-pathway: dUMP from dCTP (dUTP route)
Step 2 of 2: dUTP diphosphatase (EC 3.6.1.23). Genes: dut (BCL67_101117, A0A2T0YSP6), dut (HNR11_002328, A0A7Z0J4D7)
  dUTP + H2O = dUMP + diphosphate + H(+) [RHEA:10248]

Pathway: dUMP biosynthesis (pyrimidine metabolism) in Nesterenkonia sandarakina.
